Organism: Glaucomycena venus. Proteins placed by automatic annotation (unreviewed entries).

Sub-pathway: CO(2) and NH(3) from urea (urease route)
Step 1 of 1: urease (EC 3.5.1.5). Genes: MVEN_02032600 (A0A8H7CJ20)
  urea + 2 H2O + H(+) = hydrogencarbonate + 2 NH4(+) [RHEA:20557]

Pathway: urea degradation (nitrogen metabolism) in Glaucomycena venus.
